Lipid metabolism > lipid degradation > phospholipase activities > phospholipase D activities
Carica papaya, MapMan bin assignment (PLAZA 5.0)

Identifier: 5.7.2.4
Parent bin: Lipid metabolism > lipid degradation > phospholipase activities
Child terms with annotated genes: Lipid metabolism > lipid degradation > phospholipase activities > phospholipase D activities > phospholipase D (PLD-alpha) (2); Lipid metabolism > lipid degradation > phospholipase activities > phospholipase D activities > phospholipase D (PLD-delta) (1); Lipid metabolism > lipid degradation > phospholipase activities > phospholipase D activities > phospholipase D (PLD-zeta) (2)

Lipid metabolism > lipid degradation > phospholipase activities > phospholipase D activities > phospholipase D (PLD-alpha) (2):
Cpa.g.sc10.255, Cpa.g.sc259.1

Lipid metabolism > lipid degradation > phospholipase activities > phospholipase D activities > phospholipase D (PLD-delta) (1):
Cpa.g.sc26.257

Lipid metabolism > lipid degradation > phospholipase activities > phospholipase D activities > phospholipase D (PLD-zeta) (2):
- Cpa.g.sc48.121
- Cpa.g.sc50.148
